Pathway: Base excision repair - Staphylococcus piscifermentans
KEGG pathway spic03410
Organism: Staphylococcus piscifermentans (Prokaryotes > Bacteria > Bacilli > Staphylococcus)
The steps and any description are KEGG's general ones. This genome's genes are matched to them by orthology.
Only part of this genome's gene assignments is listed here.
Class: Genetic Information Processing > Replication and repair

Genes:
  nfo (SAMEA4384060_1391): deoxyribonuclease IV [K01151; EC 3.1.21.2]
  tag (SAMEA4384060_1296): DNA-3-methyladenine glycosylase I [K01246; EC 3.2.2.20]
  alkA (SAMEA4384060_0343): DNA-3-methyladenine glycosylase II [K01247; EC 3.2.2.21]
  lig (SAMEA4384060_1043): DNA ligase (NAD+) [K01972; EC 6.5.1.2]
  polA (SAMEA4384060_1267): DNA polymerase I [K02335; EC 2.7.7.7]
  mutY (SAMEA4384060_1081): A/G-specific adenine glycosylase [K03575; EC 3.2.2.31]
  ung (SAMEA4384060_2290): uracil-DNA glycosylase [K03648; EC 3.2.2.27]
  recJ (SAMEA4384060_1319): single-stranded-DNA-specific exonuclease [K07462; EC 3.1.-.-]
  mutM (SAMEA4384060_1268): formamidopyrimidine-DNA glycosylase [K10563; EC 3.2.2.23, 4.2.99.18]
  nth (SAMEA4384060_1485): endonuclease III [K10773; EC 3.2.2.-, 4.2.99.18]
